One subsystem of Gut microbiome atlas model msp_0685, a genome-scale metabolic model of unclassified Clostridiales 2 (metagenomic species pangenome msp_0685): 9 reactions.
The model file names no subsystems; reactions are grouped by the subsystem or pathway that their identifiers have in BiGG, VMH, KEGG or MetaCyc, so a group may be only a fragment of its pathway.

reaction | equation | compartment | EC | gene rule | PMID
Glycerol:NAD+ oxidoreductase | NADH + H+ + D-Glyceraldehyde => NAD + Glycerol | cytosol | 1.1.1.1, 1.1.1.2, 1.1.1.21, 1.1.1.72 | - | -
Glycerol:NADP+ oxidoreductase | NADPH + H+ + D-Glyceraldehyde => NADP + Glycerol | cytosol | 1.1.1.1, 1.1.1.2, 1.1.1.21, 1.1.1.72 | - | -
Glycerol-ester acylhydrolase | H2O + Glyceride => Carboxylic acid + H+ + Glycerol | cytosol | 3.1.1.23, 3.1.1.79 | - | -
acyl-CoA:sn-glycerol-3-phosphate 1-O-acyltransferase | Glycerol-3-phosphate + Acyl-CoA => CoA + 1-Acyl-sn-glycerol 3-phosphate | cytosol | 2.3.1.15 | - | -
1-acylglycerol-3-phosphate O-acyltransferase | 1-Acyl-sn-glycerol 3-phosphate + Acyl-CoA => CoA + 1,2-diacyl-sn-glycerol 3-phosphate | cytosol | 2.3.1.51 | - | -
ATP:1,2-diacylglycerol 3-phosphotransferase | ATP + 1,2-Diacyl-sn-glycerol => ADP + 1,2-diacyl-sn-glycerol 3-phosphate | cytosol | 2.7.1.107 | - | -
UDPglucose:1,2-diacylglycerol 3-D-glucosyltransferase | UDP-glucose + 1,2-Diacyl-sn-glycerol <=> UDP + Glcbeta1->3acyl2Gro | cytosol | 2.4.1.157 | - | -
Diglucosyl diacylglycerol synthase | UDP-glucose + Glcbeta1->3acyl2Gro <=> UDP + Diglucosyl-diacylglycerol | cytosol | 2.4.1.- | - | -
Phosphatidylglycerol:membrane-derived-oligosaccharide-D-glucose | Phosphatidylglycerol + Diglucosyl-diacylglycerol <=> 1,2-Diacyl-sn-glycerol + Glycerophosphoglycoglycerolipid | cytosol | 2.7.8.20 | - | -

Subsystem: Glycerolipid metabolism